# Novobiocin biosynthesis - Capnocytophaga stomatis
KEGG pathway csto00401
Organism: Capnocytophaga stomatis (Prokaryotes > Bacteria > Bacteroidota > Capnocytophaga)
Genes are placed on KEGG's reference pathway by orthology. The organism may not use every step.
Class: Metabolism > Biosynthesis of other secondary metabolites

Reactions:
  L-Tyrosine <=> 3-(4-Hydroxyphenyl)pyruvate. L-Tyrosine + 2-Oxoglutarate <=> 3-(4-Hydroxyphenyl)pyruvate + L-Glutamate (R00734, EC 2.6.1.1). Catalysed by aspartate aminotransferase: CGC58_02755, CGC58_00150.
  Prephenate => 3-(4-Hydroxyphenyl)pyruvate. Prephenate + NAD+ <=> 3-(4-Hydroxyphenyl)pyruvate + CO2 + NADH + H+ (R01728, EC 1.3.1.12). Catalysed by prephenate dehydrogenase: CGC58_03505.
